E2F mediated regulation of DNA replication

Organism: Dictyostelium discoideum
Source: Reactome R-DDI-113510

Inferred computationally, by protein orthology, from the curated human pathway; names of forms and residue numbers follow that pathway's proteins.

Parent pathway: G1/S Transition
Sub-pathways:
- Inhibition of replication initiation of damaged DNA by RB1/E2F1

Evidence (PubMed): 12473340, 12726857, 12393009

Genes (sub-pathways included) (8): DDB_G0279813, DDB_G0285853, pho2a, polA2, pola1, pppA, prim2, rblA